Organism: Rattus norvegicus (translated from human by orthology)
Evidence: text mining, prediction, high-throughput screens or automatic expansion of pathway diagrams; not curated as such by hand

Text-mined or predicted regulation:
- A6HC66 regulates transcription of [this gene product] [HTRIdb, PAZAR, DoRothEA confidence D; PMID 19828020]
- Transcription factors without a cited paper, each regulates transcription of [this gene product]: A6JL60, Myc [ENCODE-proximal]; E2f4 [ARACNe-GTEx, PAZAR, DoRothEA confidence D]; Ets1, Mitf, Tfap2c [PAZAR, DoRothEA confidence D]

Target: Gemin7l1
Identifier: F1M629